Organism: Pangasianodon hypophthalmus. Proteins placed by automatic annotation (unreviewed entries).

Sub-pathway: acetoacetate and fumarate from L-phenylalanine
Step 1 of 6: phenylalanine 4-monooxygenase (EC 1.14.16.1). Genes: PHYPO_G00085620 (A0A5N5LGM5)
  (6R)-L-erythro-5,6,7,8-tetrahydrobiopterin + L-phenylalanine + O2 = (4aS,6R)-4a-hydroxy-L-erythro-5,6,7,8-tetrahydrobiopterin + L-tyrosine [RHEA:20273]
Step 2 of 6: tyrosine transaminase (EC 2.6.1.5); aromatic-amino-acid transaminase (EC 2.6.1.57). Genes: PHYPO_G00212800 (A0A5N5P577)
  L-tyrosine + 2-oxoglutarate = 3-(4-hydroxyphenyl)pyruvate + L-glutamate [RHEA:15093]
Step 4 of 6: homogentisate 1,2-dioxygenase (EC 1.13.11.5). Genes: PHYPO_G00130090 (A0A5N5KSC7)
  homogentisate + O2 = 4-maleylacetoacetate + H(+) [RHEA:15449]
Step 5 of 6: maleylacetoacetate isomerase (EC 5.2.1.2); glutathione transferase (EC 2.5.1.18). Genes: PHYPO_G00016460 (A0A5N5N4G1)
  4-maleylacetoacetate = 4-fumarylacetoacetate [RHEA:14817]
  RX + glutathione = an S-substituted glutathione + a halide anion + H(+) [RHEA:16437]
Step 6 of 6: fumarylacetoacetase (EC 3.7.1.2). Genes: PHYPO_G00023760 (A0A5N5MVE9)
  4-fumarylacetoacetate + H2O = acetoacetate + fumarate + H(+) [RHEA:10244]

Pathway: L-phenylalanine degradation (amino-acid degradation) in Pangasianodon hypophthalmus.
